D-alanine biosynthesis in Escherichia coli 55989

Class: Amino-acid biosynthesis. Proteins placed by automatic annotation (unreviewed entries).

Sub-pathway: D-alanine from L-alanine
Step 1 of 1: alanine racemase (EC 5.1.1.1). Genes: alr (EC55989_4546, B7LB01), dadX (EC55989_1285, B7LGV0)
  L-alanine = D-alanine [RHEA:20249]
